Organism: Actinidia chinensis
Source: MapMan bin assignment (PLAZA 5.0)

Granule initiation (6):
Actinidia08974, Actinidia15670, Actinidia19854, Actinidia14601, Actinidia24760, Actinidia31326

Biosynthesis (25):
Actinidia15493, Actinidia30816, Actinidia05513, Actinidia22526, Actinidia11936, Actinidia10744, Actinidia38514, Actinidia18387, Actinidia38766, Actinidia20612, Actinidia26911, Actinidia38784, Actinidia36985, Actinidia15350, Actinidia31282, Actinidia12341, Actinidia17807, Actinidia34225, Actinidia37172, Actinidia10394, Actinidia29614, Actinidia25054, Actinidia17043, Actinidia26912, Actinidia19507

Degradation (34):
Actinidia00051 Actinidia01984 Actinidia03409 Actinidia04020 Actinidia04557 Actinidia05008 Actinidia05860 Actinidia06018 Actinidia06713 Actinidia10870 Actinidia15071 Actinidia15472 Actinidia15891 Actinidia16572 Actinidia17027 Actinidia18559 Actinidia19917 Actinidia20910 Actinidia23274 Actinidia25139 Actinidia25927 Actinidia29748 Actinidia29786 Actinidia31182 Actinidia33804
Actinidia35775 Actinidia35919 Actinidia35931 Actinidia36091 Actinidia37409 Actinidia37411 Actinidia37854 Actinidia37970 Actinidia38839

MapMan bin: Carbohydrate metabolism > starch metabolism
Identifier: 3.2
Parent bin: Carbohydrate metabolism
Child terms with annotated genes: Carbohydrate metabolism > starch metabolism > granule initiation (6); Carbohydrate metabolism > starch metabolism > biosynthesis (25); Carbohydrate metabolism > starch metabolism > degradation (34)
